Amino acid catabolism

Organism: Physcomitrella patens
Source: Plant Reactome R-PPA-5655124; GO: amino acid catabolic process (GO:0009063)

Inferred computationally, by protein orthology, from the curated rice pathway; names of forms and residue numbers follow that pathway's proteins.

Part of: Amino acid metabolism
Sub-pathways:
- Asparagine degradation I
- Glutamate degradation
- Lysine degradation I
- Lysine degradation II
- Phenylalanine degradation III
- Threonine degradation
- tyrosine degradation I
- Proline degradation
- Valine degradation
- Cysteine degradation

Genes (sub-pathways included) (65): LOC112272626, LOC112273300, LOC112273469, LOC112273577, LOC112274147, LOC112275488, LOC112275989, LOC112276065, LOC112278437, LOC112278756, LOC112278873, LOC112279164, LOC112279665, LOC112279802, LOC112280335, LOC112280457, LOC112280560, LOC112280653, LOC112280833, LOC112280837, LOC112280861, LOC112281305, LOC112281415, LOC112282133, LOC112282336, LOC112283553, LOC112283842, LOC112283934, LOC112283994, LOC112284110, LOC112284577, LOC112285294, LOC112285332, LOC112285886, LOC112286140, LOC112286347, LOC112286790, LOC112286818, LOC112287135, LOC112288011, LOC112288072, LOC112290128, LOC112291323, LOC112291391, LOC112292492, LOC112292569, LOC112292822, LOC112293356, LOC112293512, LOC112293814, LOC112293951, LOC112293992, LOC112294083, LOC112294195, LOC112294445, LOC112294548, LOC112295896, Pp3c15_16350, Pp3c1_10390, Pp3c23_21570, Pp3c26_10950, Pp3c26_10958, Pp3c27_3290, Pp3c3_12170, Pp3c7_22120